A KEGG organism pathway
Organism: Mycobacterium noviomagense (Prokaryotes > Bacteria > Actinomycetota > Mycobacterium)
Derived from the reference map by orthology, which does not show that the pathway is active here.
Only part of this genome's gene assignments is listed here.

Reactions
- L-Asparagine => L-Aspartate. L-Asparagine + H2O <=> L-Aspartate + Ammonia (R00485, EC 3.5.1.1). Catalysed by L-asparaginase: ansA (MNVI_38150).
- 3-Cyano-L-alanine => gamma-Glutamyl-beta-cyanoalanine. 3-Cyano-L-alanine + L-Glutamate <=> gamma-Glutamyl-beta-cyanoalanine + H2O (R03970, EC 2.3.2.2). Catalysed by gamma-glutamyltranspeptidase / glutathione hydrolase: ggtA (MNVI_11190).
- 3-Aminopropiononitrile => gamma-Glutamyl-beta-aminopropiononitrile. 3-Aminopropiononitrile + L-Glutamate <=> gamma-Glutamyl-beta-aminopropiononitrile + H2O (R03971, EC 2.3.2.2). Catalysed by gamma-glutamyltranspeptidase / glutathione hydrolase: ggtA.
- Dhurrin => (S)-4-Hydroxymandelonitrile. Dhurrin + H2O <=> (S)-4-Hydroxymandelonitrile + beta-D-Glucose (R10035, EC 3.2.1.21). Catalysed by beta-glucosidase: bglS (MNVI_19080).
- Glycine <=> L-Serine. 5,10-Methylenetetrahydrofolate + Glycine + H2O <=> Tetrahydrofolate + L-Serine (R00945, EC 2.1.2.1). Catalysed by glycine hydroxymethyltransferase: glyA1 (MNVI_06260), glyA (MNVI_06270).
- Prunasin => Mandelonitrile. Prunasin + H2O <=> Mandelonitrile + D-Glucose (R02558, EC 3.2.1.21). Catalysed by beta-glucosidase: bglS.
- Amygdalin => Prunasin. Prunasin + D-Glucose <=> Amygdalin + H2O (R02985, EC 3.2.1.21). Catalysed by beta-glucosidase: bglS.
- Lotaustralin => (2R)-2-Hydroxy-2-methylbutanenitrile. Lotaustralin + H2O <=> (2R)-2-Hydroxy-2-methylbutanenitrile + beta-D-Glucose (R10039, EC 3.2.1.21). Catalysed by beta-glucosidase: bglS.
- Linamarin => Acetone cyanohydrin. Linamarin + H2O <=> Acetone cyanohydrin + beta-D-Glucose (R10040, EC 3.2.1.21). Catalysed by beta-glucosidase: bglS.

Name of this pathway: Cyanoamino acid metabolism - Mycobacterium noviomagense
KEGG pathway mnv00460
Class: Metabolism > Metabolism of other amino acids
